DTTP biosynthesis in Aspergillus cristatus

Class: Pyrimidine metabolism. Proteins placed by automatic annotation (unreviewed entries).

Member: thymidylate synthase (EC 2.1.1.45). Genes: SI65_02455 (A0A1E3BLD3)
  dUMP + (6R)-5,10-methylene-5,6,7,8-tetrahydrofolate = 7,8-dihydrofolate + dTMP [RHEA:12104]
